Organism: Pontixanthobacter rizhaonensis. Proteins placed by automatic annotation (unreviewed entries).

Member: glucosamine-1-phosphate N-acetyltransferase (EC 2.3.1.157); UDP-N-acetylglucosamine diphosphorylase (EC 2.7.7.23). Genes: glmU (HKD42_07470, A0A848QQU0)
  alpha-D-glucosamine 1-phosphate + acetyl-CoA = N-acetyl-alpha-D-glucosamine 1-phosphate + CoA + H(+) [RHEA:13725]
  N-acetyl-alpha-D-glucosamine 1-phosphate + UTP + H(+) = UDP-N-acetyl-alpha-D-glucosamine + diphosphate [RHEA:13509]

Pathway: LPS lipid A biosynthesis (bacterial outer membrane biogenesis) in Pontixanthobacter rizhaonensis.
